# Valine, leucine and isoleucine degradation - Owariibacterium komagatae
KEGG pathway oko00280
Organism: Owariibacterium komagatae (Prokaryotes > Bacteria > Clostridia > Owariibacterium)
The steps and any description are KEGG's general ones. This genome's genes are matched to them by orthology.
Only part of this genome's gene assignments is listed here.
Class: Metabolism > Amino acid metabolism

Reactions
- (S)-Methylmalonate semialdehyde => Methylmalonate. (S)-Methylmalonate semialdehyde + NAD+ + H2O <=> Methylmalonate + NADH + H+ (R03869, EC 1.2.1.3). Catalysed by aldehyde dehydrogenase (NAD+): Ruko_31430.
